EMBL GEMs Meiothermus ruber DSM 1279: Aromatic Compound degradation
Organism: Meiothermus ruber DSM 1279
4 reactions and 2 genes.
The model file names no subsystems; reactions are grouped by the subsystem or pathway that their identifiers have in BiGG, VMH, KEGG or MetaCyc, so a group may be only a fragment of its pathway.

- ATP + CoA + 4 H+ + Benzoate => AMP + Diphosphate + Benzoyl-CoA in the cytosol. Benzoate CoA ligase (EC 6.2.1.25), encoded by WP_013014368.1.
- 4 H+ + Succinyl-CoA + Benzoate <=> Succinate + Benzoyl-CoA in the cytosol. Succinyl:benzoate CoA transferase, encoded by WP_013013877.1.
- 4-Hydroxybenzoate + Succinyl-CoA <=> Succinate + 4 hydroxybenoyl CoA in the cytosol. Succinyl:4-hydroxybenzoate CoA transferase, encoded by WP_013013877.1.
- 4-Hydroxybenzoate + ATP + CoA => AMP + Diphosphate + 4 hydroxybenoyl CoA in the cytosol. 4-hydroxybenzoate--coenzyme A ligase (EC 6.2.1.27), encoded by WP_013014368.1.

Genes: WP_013014368.1, WP_013013877.1